L-valine biosynthesis in Colletotrichum shisoi

Class: Amino-acid biosynthesis. Proteins placed by automatic annotation (unreviewed entries).

Sub-pathway: L-valine from pyruvate
Step 1 of 4: acetolactate synthase (EC 2.2.1.6). Genes: ILV2 (CSHISOI_09307, A0A5Q4BH99)
  2 pyruvate + H(+) = (2S)-2-acetolactate + CO2 [RHEA:25249]
Step 3 of 4: dihydroxy-acid dehydratase (EC 4.2.1.9). Genes: CSHISOI_07541 (A0A5Q4BLT8), CSHISOI_04739 (A0A5Q4BUJ7)
  (2R,3R)-2,3-dihydroxy-3-methylpentanoate = (S)-3-methyl-2-oxopentanoate + H2O [RHEA:27694]
  (2R)-2,3-dihydroxy-3-methylbutanoate = 3-methyl-2-oxobutanoate + H2O [RHEA:24809]

Not placed at a step:
Other members. Genes: ILV6 (CSHISOI_10007, A0A5Q4BEU4), Ilv-2 (CSHISOI_01708, A0A5Q4C346)
